# RNA biosynthesis > RNA polymerase II-dependent transcription > transcription termination > R-loop removal > R-loop reader protein (ALBA1/2)

Organism: Sequoiadendron giganteum
Source: MapMan bin assignment (PLAZA 5.0)

Genes assigned to this bin (3):
- SEGI_07972
- SEGI_11011
- SEGI_22999

Identifier: 15.3.6.2.1
Parent bin: RNA biosynthesis > RNA polymerase II-dependent transcription > transcription termination > R-loop removal
